# Protein homeostasis > ubiquitin-proteasome system > ubiquitin-fold protein deconjugation > ubiquitin deconjugation > UBP deubiquitinase activities > deubiquitinase (UBP22)

Organism: Oropetium thomaeum
Source: MapMan bin assignment (PLAZA 5.0)

Genes assigned to this bin (1):
- Ot_Chr6_g01871

Identifier: 19.2.3.1.1.7
Parent bin: Protein homeostasis > ubiquitin-proteasome system > ubiquitin-fold protein deconjugation > ubiquitin deconjugation > UBP deubiquitinase activities
